A KEGG organism pathway
Organism: Nitrosopumilus oxyclinae (Prokaryotes > Archaea > Nitrososphaerota > Nitrosopumilus)
Genes are placed on KEGG's reference pathway by orthology. The organism may not use every step.

[Reaction sequence 1]
Step 1: Oxaloacetate + Acetyl-CoA <=> Citrate. Citrate + CoA <=> Acetyl-CoA + H2O + Oxaloacetate (R00351, EC 2.3.3.5). Catalysed by 2-methylcitrate synthase: C5F49_06240.
Step 2: Citrate <=> Isocitrate. Citrate <=> cis-Aconitate + H2O (R01325, EC 4.2.1.3). Catalysed by aconitate hydratase A / 2-methylisocitrate dehydratase: C5F49_07630. Then: Isocitrate <=> cis-Aconitate + H2O (R01900, EC 4.2.1.3). Catalysed by aconitate hydratase A / 2-methylisocitrate dehydratase: C5F49_07630. Alternatively: Citrate <=> Isocitrate (R01324, EC 4.2.1.3). Catalysed by aconitate hydratase A / 2-methylisocitrate dehydratase: C5F49_07630.
Step 3: Isocitrate <=> 2-Oxoglutarate. Isocitrate + NAD+ <=> 2-Oxoglutarate + CO2 + NADH + H+ (R00709, EC 1.1.1.41). Catalysed by isocitrate dehydrogenase (NAD+): C5F49_07215.

[Reaction sequence 2 (genes listed for only part of it)]
Step 1: Acetyl-CoA + Oxaloacetate <=> Citrate. Reaction R00351 (C5F49_06240), as in step 1 of reaction sequence 1.
Step 2: Citrate <=> Isocitrate. Reaction R01325 (C5F49_07630), as in step 2 of reaction sequence 1. Then: Reaction R01900 (C5F49_07630), as in step 2 of reaction sequence 1. Alternatively: Reaction R01324 (C5F49_07630), as in step 2 of reaction sequence 1.
Step 3: Isocitrate <=> 2-Oxoglutarate. Reaction R00709 (C5F49_07215), as in step 3 of reaction sequence 1.
Step 4: 2-Oxoglutarate + Enzyme N6-(lipoyl)lysine => [Dihydrolipoyllysine-residue succinyltransferase] S-succinyldihydrolipoyllysine. Reaction R00621 then R03316 or R01700. No gene is listed for this step.
Step 5: [Dihydrolipoyllysine-residue succinyltransferase] S-succinyldihydrolipoyllysine <=> Succinyl-CoA + Enzyme N6-(dihydrolipoyl)lysine. Reaction R02570. No gene is listed for this step.
Step 6: Enzyme N6-(dihydrolipoyl)lysine <=> Enzyme N6-(lipoyl)lysine. Reaction R07618. No gene is listed for this step.
* Alternative to steps 4-5: 2-Oxoglutarate <=> Succinyl-CoA. 2 Reduced ferredoxin + Succinyl-CoA + CO2 + 2 H+ <=> 2 Oxidized ferredoxin + 2-Oxoglutarate + CoA (R01197, EC 1.2.7.11, 1.2.7.3). Catalysed by 2-oxoglutarate/2-oxoacid ferredoxin oxidoreductase subunit alpha: C5F49_02180; 2-oxoglutarate/2-oxoacid ferredoxin oxidoreductase subunit beta: C5F49_02185.
Step 7: Succinyl-CoA <=> Succinate. ATP + Succinate + CoA <=> ADP + Orthophosphate + Succinyl-CoA (R00405, EC 6.2.1.5). Catalysed by succinyl-CoA synthetase alpha subunit: C5F49_06375; succinyl-CoA synthetase beta subunit: C5F49_06370.
Step 8: Succinate <=> Fumarate. Quinone + Succinate <=> Hydroquinone + Fumarate (R02164, EC 1.3.5.1). Catalysed by succinate dehydrogenase flavoprotein subunit: C5F49_01370; succinate dehydrogenase iron-sulfur subunit: C5F49_01385; succinate dehydrogenase cytochrome b subunit: C5F49_01375; succinate dehydrogenase membrane anchor subunit: C5F49_01380.
Step 9: Fumarate <=> (S)-Malate. Reaction R01082. No gene is listed for this step.
Step 10: (S)-Malate <=> Oxaloacetate. (S)-Malate + NAD+ <=> Oxaloacetate + NADH + H+ (R00342, EC 1.1.1.37). Catalysed by malate dehydrogenase: C5F49_01790.

[Further reactions]
* Pyruvate <=> Acetyl-CoA. 2 Reduced ferredoxin + Acetyl-CoA + CO2 + 2 H+ <=> 2 Oxidized ferredoxin + Pyruvate + CoA (R01196, EC 1.2.7.11). Catalysed by 2-oxoglutarate/2-oxoacid ferredoxin oxidoreductase subunit alpha: C5F49_02180; 2-oxoglutarate/2-oxoacid ferredoxin oxidoreductase subunit beta: C5F49_02185.
* Oxaloacetate => Phosphoenolpyruvate. ATP + Oxaloacetate <=> ADP + Phosphoenolpyruvate + CO2 (R00341, EC 4.1.1.49). Catalysed by phosphoenolpyruvate carboxykinase (ATP): pckA (C5F49_02065).

The pathway described above: Citrate cycle (TCA cycle) - Nitrosopumilus oxyclinae
KEGG pathway nox00020
Class: Metabolism > Carbohydrate metabolism

[Modules complete in this genome]
* Citrate cycle, first carbon oxidation, oxaloacetate => 2-oxoglutarate (M00010)
* Gluconeogenesis, oxaloacetate => fructose-6P (M00003)
